A KEGG organism pathway
Organism: Sedimentisphaera cyanobacteriorum L21-RPul-D3 (Prokaryotes > Bacteria > Planctomycetota > Sedimentisphaera)
Derived from the reference map by orthology, which does not show that the pathway is active here.

## Reactions
L-Tyrosine <=> 3-(4-Hydroxyphenyl)pyruvate. L-Tyrosine + 2-Oxoglutarate <=> 3-(4-Hydroxyphenyl)pyruvate + L-Glutamate (R00734, EC 2.6.1.1, 2.6.1.9). Catalysed by aspartate aminotransferase: aspC (L21SP3_00258), L21SP3_01267; histidinol-phosphate aminotransferase: hisC (L21SP3_00196).
Prephenate => 3-(4-Hydroxyphenyl)pyruvate. Prephenate + NAD+ <=> 3-(4-Hydroxyphenyl)pyruvate + CO2 + NADH + H+ (R01728, EC 1.3.1.12). Catalysed by prephenate dehydrogenase: tyrC (L21SP3_00543).

The pathway described above: Novobiocin biosynthesis - Sedimentisphaera cyanobacteriorum L21-RPul-D3
KEGG pathway pbu00401
Class: Metabolism > Biosynthesis of other secondary metabolites
